A KEGG organism pathway
Organism: Xylanimonas cellulosilytica (Prokaryotes > Bacteria > Actinomycetota > Xylanimonas)
Projected from a reference pathway through KEGG orthologs, so not all of it need apply to this organism.

Reactions:
- L-Tyrosine <=> 3-(4-Hydroxyphenyl)pyruvate. L-Tyrosine + 2-Oxoglutarate <=> 3-(4-Hydroxyphenyl)pyruvate + L-Glutamate (R00734, EC 2.6.1.9). Catalysed by histidinol-phosphate aminotransferase: Xcel_1307, Xcel_3224.
- Prephenate => 3-(4-Hydroxyphenyl)pyruvate. Prephenate + NAD+ <=> 3-(4-Hydroxyphenyl)pyruvate + CO2 + NADH + H+ (R01728, EC 1.3.1.12). Catalysed by prephenate dehydrogenase: Xcel_0968.

The pathway described above: Novobiocin biosynthesis - Xylanimonas cellulosilytica
KEGG pathway xce00401
Class: Metabolism > Biosynthesis of other secondary metabolites
